Organism: Avibacterium volantium. Proteins placed by automatic annotation (unreviewed entries).

Sub-pathway: 5-aminolevulinate from L-glutamyl-tRNA(Glu)
Step 1 of 2: glutamyl-tRNA reductase (EC 1.2.1.70). Genes: hemA (NCTC3438_01298, A0A447SR38)
  (S)-4-amino-5-oxopentanoate + tRNA(Glu) + NADP(+) = L-glutamyl-tRNA(Glu) + NADPH + H(+) [RHEA:12344]
Step 2 of 2: glutamate-1-semialdehyde 2,1-aminomutase (EC 5.4.3.8). Genes: hemL (NCTC3438_01025, A0A3S4GZ80)
  (S)-4-amino-5-oxopentanoate = 5-aminolevulinate [RHEA:14265]

Sub-pathway: coproporphyrinogen-III from 5-aminolevulinate
Step 1 of 4: porphobilinogen synthase (EC 4.2.1.24). Genes: hemB (NCTC3438_00819, A0A447SPU3)
  2 5-aminolevulinate = porphobilinogen + 2 H2O + H(+) [RHEA:24064]
Step 2 of 4: hydroxymethylbilane synthase (EC 2.5.1.61). Genes: hemC (NCTC3438_00188, A0A3S4KY65)
  4 porphobilinogen + H2O = hydroxymethylbilane + 4 NH4(+) [RHEA:13185]
Step 3 of 4: uroporphyrinogen-III synthase (EC 4.2.1.75). Genes: NCTC3438_00187 (A0A447SNB7)
  hydroxymethylbilane = uroporphyrinogen III + H2O [RHEA:18965]
Step 4 of 4: uroporphyrinogen decarboxylase (EC 4.1.1.37). Genes: hemE (NCTC3438_00470, A0A447SNS5)
  uroporphyrinogen III + 4 H(+) = coproporphyrinogen III + 4 CO2 [RHEA:19865]

Sub-pathway: protoporphyrinogen-IX from coproporphyrinogen-III (AdoMet route)
Step 1 of 1: coproporphyrinogen dehydrogenase (EC 1.3.98.3). Genes: hemN_1 (NCTC3438_00041, A0A3S4GXH4)
  coproporphyrinogen III + 2 S-adenosyl-L-methionine = protoporphyrinogen IX + 2 5'-deoxyadenosine + 2 L-methionine + 2 CO2 [RHEA:15425]

Sub-pathway: protoporphyrin-IX from protoporphyrinogen-IX
Step 1 of 1: protoporphyrinogen IX dehydrogenase (quinone) (EC 1.3.5.3). Genes: hemG (NCTC3438_00571, A0A447SP63)
  protoporphyrinogen IX + 3 a menaquinone = protoporphyrin IX + 3 a menaquinol [RHEA:27409]
  protoporphyrinogen IX + 3 a ubiquinone = protoporphyrin IX + 3 a ubiquinol [RHEA:63936]
  protoporphyrinogen IX + 3 a quinone = protoporphyrin IX + 3 a quinol [RHEA:65032]

Pathway: protoporphyrin-IX biosynthesis (porphyrin-containing compound metabolism) in Avibacterium volantium.
